KDO(2)-lipid A biosynthesis in Methylotenera oryzisoli

Class: Glycolipid biosynthesis. Proteins placed by automatic annotation (unreviewed entries).

Other members. Genes: acpP (C3Y98_05540, A0A4Y9VRV9)
